Isopentenyl diphosphate biosynthesis via DXP pathway in Cytobacillus kochii

Class: Isoprenoid biosynthesis. Proteins placed by automatic annotation (unreviewed entries).

Sub-pathway: isopentenyl diphosphate from 1-deoxy-D-xylulose 5-phosphate
Step 1 of 6: 1-deoxy-D-xylulose-5-phosphate reductoisomerase (EC 1.1.1.267). Genes: dxr (CKF48_00440, A0A248TCN4)
  2-C-methyl-D-erythritol 4-phosphate + NADP(+) = 1-deoxy-D-xylulose 5-phosphate + NADPH + H(+) [RHEA:13717]
Step 2 of 6: 2-C-methyl-D-erythritol 4-phosphate cytidylyltransferase (EC 2.7.7.60). Genes: ispD (CKF48_10260, A0A248THI3)
  2-C-methyl-D-erythritol 4-phosphate + CTP + H(+) = 4-CDP-2-C-methyl-D-erythritol + diphosphate [RHEA:13429]
Step 3 of 6: 4-(cytidine 5'-diphospho)-2-C-methyl-D-erythritol kinase (EC 2.7.1.148). Genes: ispE (CKF48_10575, A0A248THN9)
  4-CDP-2-C-methyl-D-erythritol + ATP = 4-CDP-2-C-methyl-D-erythritol 2-phosphate + ADP + H(+) [RHEA:18437]
Step 4 of 6: 2-C-methyl-D-erythritol 2,4-cyclodiphosphate synthase (EC 4.6.1.12). Genes: ispF (CKF48_10255, A0A248THI9)
  4-CDP-2-C-methyl-D-erythritol 2-phosphate = 2-C-methyl-D-erythritol 2,4-cyclic diphosphate + CMP [RHEA:23864]
Step 5 of 6: (E)-4-hydroxy-3-methylbut-2-enyl-diphosphate synthase (flavodoxin) (EC 1.17.7.3). Genes: ispG (CKF48_17790, A0A248TLB5)
  (2E)-4-hydroxy-3-methylbut-2-enyl diphosphate + oxidized [flavodoxin] + H2O + 2 H(+) = 2-C-methyl-D-erythritol 2,4-cyclic diphosphate + reduced [flavodoxin] [RHEA:43604]
Step 6 of 6: 4-hydroxy-3-methylbut-2-enyl diphosphate reductase (EC 1.17.7.4). Genes: ispH (CKF48_17740, A0A248TL93)
  dimethylallyl diphosphate + 2 oxidized [2Fe-2S]-[ferredoxin] + H2O = (2E)-4-hydroxy-3-methylbut-2-enyl diphosphate + 2 reduced [2Fe-2S]-[ferredoxin] + 2 H(+) [RHEA:24825]
  isopentenyl diphosphate + 2 oxidized [2Fe-2S]-[ferredoxin] + H2O = (2E)-4-hydroxy-3-methylbut-2-enyl diphosphate + 2 reduced [2Fe-2S]-[ferredoxin] + 2 H(+) [RHEA:24488]
